One subsystem of EMBL GEMs Caldanaerobius fijiensis DSM 17918, a genome-scale metabolic model of Caldanaerobius fijiensis DSM 17918: 7 reactions and 9 genes.
The model file names no subsystems; reactions are grouped by the subsystem or pathway that their identifiers have in BiGG, VMH, KEGG or MetaCyc, so a group may be only a fragment of its pathway.

1. Alanine racemase, EC 5.1.1.1
   L-Alanine <-> D-Alanine  (cytosol)
   Genes: WP_073346124.1

2. L-alanine transaminase, EC 2.6.1.2
   2-Oxoglutarate + L-Alanine <-> L-Glutamate + Pyruvate  (cytosol)
   Genes: WP_073345433.1

3. Aspartate transaminase, EC 2.6.1.1
   2-Oxoglutarate + L-Aspartate <-> L-Glutamate + Oxaloacetate  (cytosol)
   Genes: WP_073342731.1 or WP_073345324.1

4. E L-alanine-alpha-keto acid aminotransferase, EC 2.6.1.12
   L-Alanine + Oxaloacetate <-> L-Aspartate + Pyruvate  (cytosol)
   Genes: WP_073341630.1

5. Asparagine synthase (glutamine-hydrolysing), EC 6.3.5.4
   L-Aspartate + ATP + L-Glutamine + H2O -> AMP + L-Asparagine + L-Glutamate + H+ + Diphosphate  (cytosol)
   Genes: WP_073342569.1 or WP_073344028.1

6. L-asparaginase, EC 3.5.1.38
   L-Asparagine + H2O -> L-Aspartate + Ammonium  (cytosol)
   Genes: WP_073341607.1

7. L-aspartase, EC 4.3.1.1
   L-Aspartate -> Fumarate + Ammonium  (cytosol)
   Genes: WP_073341503.1

Subsystem: Alanine and Aspartate Metabolism